Organism: Flavobacterium segetis. Proteins placed by automatic annotation (unreviewed entries).

Sub-pathway: N-formimidoyl-L-glutamate from L-histidine
Step 1 of 3: histidine ammonia-lyase (EC 4.3.1.3). Genes: SAMN05444396_10549 (A0A1M5HEG1)
  L-histidine = trans-urocanate + NH4(+) [RHEA:21232]
Step 2 of 3: urocanate hydratase (EC 4.2.1.49). Genes: SAMN05444396_104172 (A0A1M5GVM5)
  4-imidazolone-5-propanoate = trans-urocanate + H2O [RHEA:13101]
Step 3 of 3: imidazolonepropionase (EC 3.5.2.7). Genes: hutI (SAMN05444396_10937, A0A1M5J114)
  4-imidazolone-5-propanoate + H2O = N-formimidoyl-L-glutamate [RHEA:23660]

Pathway: L-histidine degradation into L-glutamate (amino-acid degradation) in Flavobacterium segetis.
